L-phenylalanine degradation in Alligator mississippiensis

Class: Amino-acid degradation. Proteins placed by automatic annotation (unreviewed entries).

Sub-pathway: acetoacetate and fumarate from L-phenylalanine
Step 1 of 6: phenylalanine 4-monooxygenase (EC 1.14.16.1). Genes: PAH (Y1Q_0024195, A0A151NI12)
  (6R)-L-erythro-5,6,7,8-tetrahydrobiopterin + L-phenylalanine + O2 = (4aS,6R)-4a-hydroxy-L-erythro-5,6,7,8-tetrahydrobiopterin + L-tyrosine [RHEA:20273]
Step 2 of 6: tyrosine transaminase (EC 2.6.1.5); aromatic-amino-acid transaminase (EC 2.6.1.57). Genes: TAT (Y1Q_0020598, A0A151P626)
  L-tyrosine + 2-oxoglutarate = 3-(4-hydroxyphenyl)pyruvate + L-glutamate [RHEA:15093]
Step 4 of 6: homogentisate 1,2-dioxygenase (EC 1.13.11.5). Genes: HGD (Y1Q_0003019, A0A151MD45)
  homogentisate + O2 = 4-maleylacetoacetate + H(+) [RHEA:15449]
Step 5 of 6: maleylacetoacetate isomerase (EC 5.2.1.2); glutathione transferase (EC 2.5.1.18). Genes: GSTZ1-1 (Y1Q_0021051, A0A151M5J5)
  4-maleylacetoacetate = 4-fumarylacetoacetate [RHEA:14817]
  RX + glutathione = an S-substituted glutathione + a halide anion + H(+) [RHEA:16437]
Step 6 of 6: fumarylacetoacetase (EC 3.7.1.2). Genes: FAH (Y1Q_0001400, A0A151M991)
  4-fumarylacetoacetate + H2O = acetoacetate + fumarate + H(+) [RHEA:10244]
